MapMan bin: Protein biosynthesis > ribosome biogenesis > small ribosomal subunit (SSU) > SSU processome > pre-40S ribosomal subunit nuclear assembly > UtpB module > assembly factor (UTP18)
Species: Micromonas commoda
Database: MapMan bin assignment (PLAZA 5.0)
Identifier: 17.1.3.2.1.3.1
Parent bin: Protein biosynthesis > ribosome biogenesis > small ribosomal subunit (SSU) > SSU processome > pre-40S ribosomal subunit nuclear assembly > UtpB module

Genes assigned to this bin (1):
- MCO01G264
